# Porphyrin metabolism - Natrinema versiforme
KEGG pathway nvr00860
Organism: Natrinema versiforme (Prokaryotes > Archaea > Methanobacteriota > Natrinema)
Derived from the reference map by orthology, which does not show that the pathway is active here.
Class: Metabolism > Metabolism of cofactors and vitamins

## Heme biosynthesis, archaea, siroheme => heme (module M00847, complete in this genome)
Step 1: Siroheme => 12,18-Didecarboxysiroheme. Siroheme <=> 12,18-Didecarboxysiroheme + 2 CO2 (R12000, EC 4.1.1.111). Catalysed by siroheme decarboxylase: FEJ81_03220, FEJ81_17080.
Step 2: 12,18-Didecarboxysiroheme <=> Fe-coproporphyrin III (R12001). Catalysed by Fe-coproporphyrin III synthase: FEJ81_11545.
Step 3: Fe-coproporphyrin III => Heme. Fe-coproporphyrin III + 2 S-Adenosyl-L-methionine <=> Heme + 2 CO2 + 2 5'-Deoxyadenosine + 2 L-Methionine (R12002, EC 1.3.98.6). Catalysed by AdoMet-dependent heme synthase: FEJ81_11555. Alternatively: Fe-coproporphyrin III + 2 Hydrogen peroxide <=> Heme + 2 CO2 + 4 H2O (R11522, EC 1.3.98.5). Catalysed by hydrogen peroxide-dependent heme synthase: FEJ81_02450.

## Cobalamin biosynthesis, anaerobic, uroporphyrinogen III => sirohydrochlorin => cobyrinate a,c-diamide (module M00924, partly present)
Step 1: Uroporphyrinogen III => Precorrin 2. 2 S-Adenosyl-L-methionine + Uroporphyrinogen III <=> 2 S-Adenosyl-L-homocysteine + Precorrin 2 (R03194, EC 2.1.1.107). Catalysed by uroporphyrin-III C-methyltransferase: cobA (FEJ81_18165).
Step 2: Precorrin 2 => Sirohydrochlorin. Precorrin 2 + NAD+ <=> Sirohydrochlorin + NADH + H+ (R03947, EC 1.3.1.76). Catalysed by precorrin-2 dehydrogenase: FEJ81_03215.
Step 3: Sirohydrochlorin => Cobalt-sirohydrochlorin. Sirohydrochlorin + Cobalt ion <=> Cobalt-sirohydrochlorin + 2 H+ (R05807, EC 4.99.1.3). Catalysed by sirohydrochlorin cobaltochelatase: FEJ81_12450, FEJ81_12680.
Step 4: Cobalt-sirohydrochlorin => Cobalt-factor III. Cobalt-sirohydrochlorin + S-Adenosyl-L-methionine <=> Cobalt-factor III + S-Adenosyl-L-homocysteine (R05808, EC 2.1.1.151). Catalysed by precorrin-2/cobalt-factor-2 C20-methyltransferase: FEJ81_12485.
Step 5: Cobalt-factor III => Cobalt-precorrin 4. S-Adenosyl-L-methionine + Cobalt-factor III + Reduced acceptor <=> S-Adenosyl-L-homocysteine + Cobalt-precorrin 4 + Acceptor (R11580, EC 2.1.1.272). Catalysed by precorrin-3B C17-methyltransferase / cobalt-factor III methyltransferase: cobJ (FEJ81_12465), FEJ81_12470.
Step 6: Cobalt-precorrin 4 => Cobalt-precorrin 5A. Cobalt-precorrin 4 + S-Adenosyl-L-methionine <=> Cobalt-precorrin 5A + S-Adenosyl-L-homocysteine (R05810, EC 2.1.1.271). Catalysed by precorrin-4/cobalt-precorrin-4 C11-methyltransferase: FEJ81_12480.
Step 7: Cobalt-precorrin 5A => Cobalt-precorrin 5B. Cobalt-precorrin 5A + H2O <=> Cobalt-precorrin 5B + Acetaldehyde (R07772, EC 3.7.1.12). Catalysed by cobalt-precorrin 5A hydrolase: cbiG (FEJ81_12475).
Step 8: Cobalt-precorrin 5B => Cobalt-precorrin 6. Reaction R07773. No gene is listed for this step.
Step 9: Cobalt-precorrin 6 => Cobalt-dihydro-precorrin 6. Reaction R05812. No gene is listed for this step.
Step 10: Cobalt-dihydro-precorrin 6 => Cobalt-precorrin 7. Cobalt-dihydro-precorrin 6 + S-Adenosyl-L-methionine <=> Cobalt-precorrin 7 + S-Adenosyl-L-homocysteine + CO2 (R07774, EC 2.1.1.196). Catalysed by cobalt-precorrin-6B (C15)-methyltransferase: cbiT (FEJ81_12490).
Step 11: Cobalt-precorrin 7 => Cobalt-precorrin 8. Cobalt-precorrin 7 + S-Adenosyl-L-methionine <=> Cobalt-precorrin 8 + S-Adenosyl-L-homocysteine (R07775, EC 2.1.1.289). Catalysed by cobalt-precorrin-7 (C5)-methyltransferase: FEJ81_12520.
Step 12: Cobalt-precorrin 8 <=> Cobyrinate (R05814, EC 5.4.99.60). Catalysed by precorrin-8X/cobalt-precorrin-8 methylmutase: FEJ81_12525.
Step 13: Cobyrinate => Cob(II)yrinate a,c diamide. Cobyrinate + 2 L-Glutamine + 2 ATP + 2 H2O <=> Cob(II)yrinate a,c diamide + 2 L-Glutamate + 2 ADP + 2 Orthophosphate (R05815, EC 6.3.5.11). Catalysed by cobyrinic acid a,c-diamide synthase: FEJ81_12505.

## Siroheme biosynthesis, glutamyl-tRNA => siroheme (module M00846, partly present)
Step 1: L-Glutamyl-tRNA(Glu) => (S)-4-Amino-5-oxopentanoate. L-Glutamyl-tRNA(Glu) + NADPH + H+ <=> (S)-4-Amino-5-oxopentanoate + tRNA(Glu) + NADP+ (R04109, EC 1.2.1.70). Catalysed by glutamyl-tRNA reductase: FEJ81_03210.
Step 2: (S)-4-Amino-5-oxopentanoate => 5-Aminolevulinate. 5-Aminolevulinate <=> (S)-4-Amino-5-oxopentanoate (R02272, EC 5.4.3.8). Catalysed by glutamate-1-semialdehyde 2,1-aminomutase: FEJ81_18140, FEJ81_21480.
Step 3: 5-Aminolevulinate => Porphobilinogen. 2 5-Aminolevulinate <=> Porphobilinogen + 2 H2O (R00036, EC 4.2.1.24). Catalysed by porphobilinogen synthase: hemB (FEJ81_18130).
Step 4: Porphobilinogen => Hydroxymethylbilane. 4 Porphobilinogen + H2O <=> Hydroxymethylbilane + 4 Ammonia (R00084, EC 2.5.1.61). Catalysed by hydroxymethylbilane synthase: hemC (FEJ81_18160).
Step 5: Hydroxymethylbilane => Uroporphyrinogen III. Hydroxymethylbilane <=> Uroporphyrinogen III + H2O (R03165, EC 4.2.1.75). Catalysed by uroporphyrinogen-III synthase: FEJ81_18170, FEJ81_19215.
Step 6: Uroporphyrinogen III => Precorrin 2. Reaction R03194 (cobA), as in step 1 of module M00924.
Step 7: Precorrin 2 => Sirohydrochlorin. Reaction R03947 (FEJ81_03215), as in step 2 of module M00924.
Step 8: Sirohydrochlorin => Siroheme. Reaction R02864. No gene is listed for this step.

## Cobalamin biosynthesis, aerobic, uroporphyrinogen III => precorrin 2 => cobyrinate a,c-diamide (module M00925, partly present)
Step 1: Uroporphyrinogen III => Precorrin 2. Reaction R03194 (cobA), as in step 1 of module M00924.
Step 2: Precorrin 2 => Precorrin 3A. S-Adenosyl-L-methionine + Precorrin 2 <=> S-Adenosyl-L-homocysteine + Precorrin 3A + H+ (R03948, EC 2.1.1.130). Catalysed by precorrin-2/cobalt-factor-2 C20-methyltransferase: FEJ81_12485.
Step 3: Precorrin 3A => Precorrin 3B. Reaction R05217. No gene is listed for this step.
Step 4: Precorrin 3B => Precorrin 4. S-Adenosyl-L-methionine + Precorrin 3B <=> S-Adenosyl-L-homocysteine + Precorrin 4 (R05180, EC 2.1.1.131). Catalysed by precorrin-3B C17-methyltransferase / cobalt-factor III methyltransferase: cobJ, FEJ81_12470.
Step 5: Precorrin 4 => Precorrin 5. S-Adenosyl-L-methionine + Precorrin 4 <=> S-Adenosyl-L-homocysteine + Precorrin 5 (R05181, EC 2.1.1.133). Catalysed by precorrin-4/cobalt-precorrin-4 C11-methyltransferase: FEJ81_12480.
Step 6: Precorrin 5 => Precorrin 6X. Reaction R05219. No gene is listed for this step.
Step 7: Precorrin 6X => Precorrin 6Y. Reaction R05150. No gene is listed for this step.
Step 8: Precorrin 6Y => Precorrin 8X. Reaction R05149. No gene is listed for this step.
Step 9: Precorrin 8X <=> Hydrogenobyrinate (R05177, EC 5.4.99.61). Catalysed by precorrin-8X/cobalt-precorrin-8 methylmutase: FEJ81_12525.
Step 10: Hydrogenobyrinate => Hydrogenobyrinate a,c diamide. Hydrogenobyrinate + 2 L-Glutamine + 2 ATP + 2 H2O <=> Hydrogenobyrinate a,c diamide + 2 Orthophosphate + 2 L-Glutamate + 2 ADP (R05224, EC 6.3.5.9). Catalysed by cobyrinic acid a,c-diamide synthase: FEJ81_12505.
Step 11: Hydrogenobyrinate a,c diamide => Cob(II)yrinate a,c diamide. Hydrogenobyrinate a,c diamide + Cobalt ion + ATP + H2O <=> Cob(II)yrinate a,c diamide + Orthophosphate + ADP + H+ (R05227, EC 6.6.1.2). Catalysed by cobaltochelatase CobN: cobN (FEJ81_12530).

## Cobalamin biosynthesis, cobyrinate a,c-diamide => cobalamin (module M00122, partly present)
Step 1: Cob(II)yrinate a,c diamide => Adenosyl cobyrinate a,c diamide. 2 ATP + 2 Cob(II)yrinate a,c diamide + [Reduced NADPH---hemoprotein reductase] <=> 2 Triphosphate + 2 Adenosyl cobyrinate a,c diamide + [Oxidized NADPH---hemoprotein reductase] (R12184, EC 2.5.1.17). Catalysed by cob(I)alamin adenosyltransferase: FEJ81_08115; cob(I)alamin adenosyltransferase: FEJ81_06755.
Step 2: Adenosyl cobyrinate a,c diamide => Adenosyl cobyrinate hexaamide. Adenosyl cobyrinate a,c diamide + 4 L-Glutamine + 4 ATP + 4 H2O <=> Adenosyl cobyrinate hexaamide + 4 L-Glutamate + 4 Orthophosphate + 4 ADP (R05225, EC 6.3.5.10). Catalysed by adenosylcobyric acid synthase: FEJ81_06770.
Step 3: Adenosyl cobyrinate hexaamide => Adenosyl cobinamide. ATP + Adenosyl cobyrinate hexaamide + (R)-1-Aminopropan-2-ol <=> ADP + Orthophosphate + Adenosyl cobinamide (R07302, EC 6.3.1.10). Catalysed by adenosylcobinamide-phosphate synthase: cobD (FEJ81_05705).
Step 4: Adenosyl cobinamide => Adenosyl cobinamide phosphate. Reaction R05221 or R06558. No gene is listed for this step.
- Alternative to steps 3-4: Adenosyl cobyrinate hexaamide => Adenosyl cobinamide phosphate. Adenosyl cobyrinate hexaamide + D-1-Aminopropan-2-ol O-phosphate + ATP <=> Adenosyl cobinamide phosphate + ADP + Orthophosphate (R06529, EC 6.3.1.10). Catalysed by adenosylcobinamide-phosphate synthase: cobD.
Step 5: Adenosyl cobinamide phosphate => Adenosine-GDP-cobinamide. Adenosyl cobinamide phosphate + GTP <=> Adenosine-GDP-cobinamide + Diphosphate (R05222, EC 2.7.7.62). Catalysed by adenosylcobinamide-phosphate guanylyltransferase: FEJ81_05695.
Step 6: New starting compound: Dimethylbenzimidazole => N1-(5-Phospho-alpha-D-ribosyl)-5,6-dimethylbenzimidazole. Reaction R04148. No gene is listed for this step.
Step 7: N1-(5-Phospho-alpha-D-ribosyl)-5,6-dimethylbenzimidazole => alpha-Ribazole. Reaction R04594. No gene is listed for this step.
Step 8: Adenosine-GDP-cobinamide + alpha-Ribazole => Cobamide coenzyme. Cobamide coenzyme + GMP <=> Adenosine-GDP-cobinamide + alpha-Ribazole (R05223, EC 2.7.8.26). Catalysed by adenosylcobinamide-GDP ribazoletransferase: cobS (FEJ81_05700).

## Further reactions
- L-Glutamate => L-Glutamyl-tRNA(Glu). tRNA(Glu) + L-Glutamate + ATP <=> L-Glutamyl-tRNA(Glu) + Diphosphate + AMP (R05578, EC 6.1.1.17). Catalysed by glutamyl-tRNA synthetase: FEJ81_08740.
- Cob(I)yrinate a,c diamide => Adenosyl cobyrinate a,c diamide. Cob(I)yrinate a,c diamide + ATP <=> Adenosyl cobyrinate a,c diamide + Triphosphate (R05220, EC 2.5.1.17). Catalysed by cob(I)alamin adenosyltransferase: FEJ81_08115; cob(I)alamin adenosyltransferase: FEJ81_06755.
- Protoporphyrin => Magnesium protoporphyrin. ATP + Protoporphyrin + Magnesium cation + H2O <=> ADP + Orthophosphate + Magnesium protoporphyrin + 2 H+ (R03877, EC 6.6.1.1). Catalysed by magnesium chelatase subunit D: FEJ81_12535.
- Fe2+ => Fe3+. Oxygen + 4 Fe2+ + 4 H+ <=> 4 Fe3+ + 2 H2O (R00078, EC 1.16.3.1). Catalysed by bacterioferritin: FEJ81_05110.
- Heme => Heme O. Heme + H2O + trans,trans-Farnesyl diphosphate <=> Heme O + Diphosphate (R07411, EC 2.5.1.141). Catalysed by heme o synthase: FEJ81_13280.
- Heme O => Heme A. Heme O + H2O + 2 Acceptor <=> Heme A + 2 Reduced acceptor (R07412, EC 1.17.99.9). Catalysed by heme a synthase: FEJ81_09610.
- Adenosyl cobinamide => Adenosyl cobyrinate hexaamide. Adenosyl cobyrinate hexaamide + (R)-1-Aminopropan-2-ol <=> Adenosyl cobinamide + H2O (R05226, EC 3.5.1.90). Catalysed by adenosylcobinamide hydrolase: FEJ81_05680.
- Cob(I)alamin => Cobamide coenzyme. ATP + Cob(I)alamin <=> Triphosphate + Cobamide coenzyme (R01492, EC 2.5.1.17). Catalysed by cob(I)alamin adenosyltransferase: FEJ81_08115; cob(I)alamin adenosyltransferase: FEJ81_06755.
- L-Threonine O-3-phosphate => D-1-Aminopropan-2-ol O-phosphate. L-Threonine O-3-phosphate <=> D-1-Aminopropan-2-ol O-phosphate + CO2 (R06530, EC 4.1.1.81). Catalysed by threonine-phosphate decarboxylase: FEJ81_05685.
- Cobinamide => Adenosyl cobinamide. ATP + Cobinamide <=> Triphosphate + Adenosyl cobinamide (R07268, EC 2.5.1.17). Catalysed by cob(I)alamin adenosyltransferase: FEJ81_08115; cob(I)alamin adenosyltransferase: FEJ81_06755.

## Modules complete in this genome
- Heme biosynthesis, archaea, siroheme => heme (M00847)
